Transport, extracellular in Candidimonas bauzanensis CGMCC 1 10190
Subsystem of EMBL GEMs Candidimonas bauzanensis CGMCC 1 10190, a genome-scale metabolic model of Candidimonas bauzanensis CGMCC 1 10190. It holds 24 reactions and 15 genes.
The model file names no subsystems; reactions are grouped by the subsystem or pathway that their identifiers have in BiGG, VMH, KEGG or MetaCyc, so a group may be only a fragment of its pathway.

1. Acetaldehyde reversible transport
   Acetaldehyde [extracellular space] ⇌ Acetaldehyde [cytosol]
   Genes: none (spontaneous)

2. 2 oxoglutarate reversible transport via symport
   2-Oxoglutarate [extracellular space] + H+ [extracellular space] ⇌ 2-Oxoglutarate [cytosol] + H+ [cytosol]
   Genes: WP_073101162.1

3. Aspartate transport via proton symport (2 H)
   L-Aspartate [extracellular space] + 2 H+ [extracellular space] → L-Aspartate [cytosol] + 2 H+ [cytosol]
   Genes: WP_073104264.1

4. Benzoate transport (diffusion)
   Benzoate [extracellular space] ⇌ Benzoate [cytosol]
   Genes: none (spontaneous)

5. Lysine/Cadaverine antiporter
   1,5-Diaminopentane [cytosol] + H+ [extracellular space] + L-Lysine [extracellular space] → H+ [cytosol] + L-Lysine [cytosol] + 1,5-Diaminopentane [extracellular space]

6. Choline transport via proton symport
   Choline [extracellular space] + H+ [extracellular space] ⇌ Choline [cytosol] + H+ [cytosol]
   Genes: WP_073104999.1

7. CO2 transporter via diffusion
   CO2 [extracellular space] ⇌ CO2 [cytosol]
   Genes: none (spontaneous)

8. D lactate transport via proton symport
   H+ [extracellular space] + D-Lactate [extracellular space] ⇌ H+ [cytosol] + D-Lactate [cytosol]

9. Fumarate transport via proton symport (2 H)
   Fumarate [extracellular space] + 2 H+ [extracellular space] → Fumarate [cytosol] + 2 H+ [cytosol]
   Genes: WP_073104264.1

10. Guanine transport
   Guanine [extracellular space] ⇌ Guanine [cytosol]

11. H2O transport via diffusion
   H2O [extracellular space] ⇌ H2O [cytosol]
   Genes: none (spontaneous)

12. H2St
   Hydrogen sulfide [extracellular space] ⇌ Hydrogen sulfide [cytosol]
   Genes: none (spontaneous)

13. Potassium reversible transport  via proton symport
   H+ [extracellular space] + Potassium [extracellular space] → H+ [cytosol] + Potassium [cytosol]
   Genes: WP_073109650.1 and WP_073109654.1

14. Malate transport via proton symport (2 H)
   2 H+ [extracellular space] + L-Malate [extracellular space] → 2 H+ [cytosol] + L-Malate [cytosol]
   Genes: WP_073104264.1

15. Sodium proton antiporter  HNA is 11
   Sodium [cytosol] + H+ [extracellular space] → H+ [cytosol] + Sodium [extracellular space]
   Genes: WP_073102696.1 or WP_073103934.1 or WP_073103935.1 or WP_073103937.1 or WP_073103938.1 or WP_073103941.1

16. Ammonia reversible transport
   Ammonium [extracellular space] ⇌ Ammonium [cytosol]
   Genes: WP_073100835.1 (can also be spontaneous)

17. NO transport (diffusion)
   Nitric oxide [extracellular space] ⇌ Nitric oxide [cytosol]

18. O2 transport  diffusion
   O2 [extracellular space] ⇌ O2 [cytosol]
   Genes: none (spontaneous)

19. L proline reversible transport via proton symport
   H+ [extracellular space] + L-Proline [extracellular space] ⇌ H+ [cytosol] + L-Proline [cytosol]
   Genes: WP_073103686.1

20. Putrescine/ornithine antiporter
   Ornithine [cytosol] + Putrescine [extracellular space] ⇌ Putrescine [cytosol] + Ornithine [extracellular space]
   Genes: WP_073103302.1

21. Pyridoxine transport via diffusion
   Pyridoxine [extracellular space] ⇌ Pyridoxine [cytosol]

22. Spermidine transport out via proton antiport
   Spermidine [cytosol] + H+ [extracellular space] → H+ [cytosol] + Spermidine [extracellular space]
   Genes: WP_073104462.1

23. Succinate transport via proton symport (2 H)
   2 H+ [extracellular space] + Succinate [extracellular space] → 2 H+ [cytosol] + Succinate [cytosol]
   Genes: WP_073104264.1

24. Xanthosine transport in via proton symport
   H+ [extracellular space] + Xanthosine [extracellular space] ⇌ H+ [cytosol] + Xanthosine [cytosol]